Benzoate degradation - Vibrio splendidus
KEGG pathway vsl00362
Organism: Vibrio splendidus (Prokaryotes > Bacteria > other Gammaproteobacteria > Vibrio)
Genes are placed on KEGG's reference pathway by orthology. The organism may not use every step.
Class: Metabolism > Xenobiotics biodegradation and metabolism

[Reactions]
* Cyclohexane-1-carboxylate => trans-4-Hydroxycyclohexanecarboxylate. Cyclohexane-1-carboxylate + 2 Reduced ferredoxin + Oxygen + 2 H+ <=> trans-4-Hydroxycyclohexanecarboxylate + 2 Oxidized ferredoxin + H2O (R13327, EC 1.14.15.40). Catalysed by ferredoxin, 2Fe-2S: fdx (LTQ54_05780).
* 3-Oxoadipyl-CoA => Succinyl-CoA + Acetyl-CoA. Succinyl-CoA + Acetyl-CoA <=> CoA + 3-Oxoadipyl-CoA (R00829, EC 2.3.1.16). Catalysed by acetyl-CoA acyltransferase: fadI (LTQ54_04480), fadA (LTQ54_08900).
* 2-Carboxy-2,5-dihydro-5-oxofuran-2-acetate <=> 2-Oxo-2,3-dihydrofuran-5-acetate. 2-Carboxy-2,5-dihydro-5-oxofuran-2-acetate <=> 2-Oxo-2,3-dihydrofuran-5-acetate + CO2 (R03470, EC 4.1.1.44). Catalysed by 4-carboxymuconolactone decarboxylase: LTQ54_17810.
* Parapyruvate => Pyruvate. Parapyruvate <=> 2 Pyruvate (R00008, EC 4.1.3.17). Catalysed by 4-hydroxy-4-methyl-2-oxoglutarate aldolase: LTQ54_01070.
* 3-Hydroxypimeloyl-CoA => 3-Oxopimeloyl-CoA. 3-Hydroxypimeloyl-CoA + NAD+ <=> 3-Oxopimeloyl-CoA + NADH + H+ (R05305, EC 1.1.1.35). Catalysed by 3-hydroxyacyl-CoA dehydrogenase / enoyl-CoA hydratase / 3-hydroxybutyryl-CoA epimerase: fadJ (LTQ54_04475); 3-hydroxyacyl-CoA dehydrogenase / enoyl-CoA hydratase / 3-hydroxybutyryl-CoA epimerase / enoyl-CoA isomerase: fadB (LTQ54_08905).
* 3-Oxopimeloyl-CoA => Glutaryl-CoA. 3-Oxopimeloyl-CoA + CoA <=> Glutaryl-CoA + Acetyl-CoA (R05586, EC 2.3.1.16). Catalysed by acetyl-CoA acyltransferase: fadI, fadA.
* Crotonoyl-CoA => (S)-3-Hydroxybutanoyl-CoA. (S)-3-Hydroxybutanoyl-CoA <=> Crotonoyl-CoA + H2O (R03026, EC 4.2.1.17). Catalysed by 3-hydroxyacyl-CoA dehydrogenase / enoyl-CoA hydratase / 3-hydroxybutyryl-CoA epimerase: fadJ; 3-hydroxyacyl-CoA dehydrogenase / enoyl-CoA hydratase / 3-hydroxybutyryl-CoA epimerase / enoyl-CoA isomerase: fadB.
* Acetoacetyl-CoA => Acetyl-CoA. 2 Acetyl-CoA <=> CoA + Acetoacetyl-CoA (R00238, EC 2.3.1.16). Catalysed by acetyl-CoA acyltransferase: fadI, fadA.
* Glutaconyl-1-CoA => Crotonoyl-CoA. Glutaconyl-1-CoA <=> Crotonoyl-CoA + CO2 (R03028, EC 1.3.8.6, 7.2.4.5). Catalysed by carboxybiotin decarboxylase: LTQ54_11355.
* 4-Carboxy-4-hydroxy-2-oxoadipate <=> Oxaloacetate + Pyruvate (R00350, EC 4.1.3.17). Catalysed by 4-hydroxy-4-methyl-2-oxoglutarate aldolase: LTQ54_01070.
